Archaeal ribosomal proteins in Candidatus Nanohalobia archaeon BNXNv

Genome GCA_029232205.1 (Other_Archaea); 25 of 33 orthologous groups present.

- Rpl7Ae, Ribosomal protein L7Ae (RNA K-turn-binding protein) (COG1358): HBNXNv_0306 (WEL23163.1, 125 aa)
- RPP1A, Ribosomal protein L12E/L44/L45/RPP1/RPP2 (COG2058): HBNXNv_0091 (WEL22952.1, 102 aa)
- RPL15A, Ribosomal protein L15E (COG1632): HBNXNv_0854 (WEL23693.1, 191 aa)
- RPL18A, Ribosomal protein L18E (COG1727): HBNXNv_0991 (WEL23824.1, 116 aa), HBNXNv_1118 (WEL23940.1, 141 aa)
- RPL19A, Ribosomal protein L19E (COG2147): HBNXNv_1122 (WEL23944.1, 146 aa)
- RPL20A, Ribosomal protein L20A (L18A) (COG2157): HBNXNv_0693 (WEL23540.1, 59 aa)
- RPL21A, Ribosomal protein L21E (COG2139): HBNXNv_0682 (WEL23529.1, 97 aa)
- RPL24A, Ribosomal protein L24E (COG2075): HBNXNv_0304 (WEL23161.1, 51 aa)
- RPL31A, Ribosomal protein L31E (COG2097): HBNXNv_0203 (WEL23061.1, 153 aa)
- Rpl32e, Ribosomal protein L32E (COG1717): HBNXNv_1123 (WEL23945.1, 111 aa)
- RPL43A, Ribosomal protein L37AE/L43A (COG1997): HBNXNv_0582 (WEL23433.1, 86 aa)
- RPL37A, Ribosomal protein L37E (COG2126): HBNXNv_0833 (WEL23672.1, 53 aa)
- RPL39, Ribosomal protein L39E (COG2167): HBNXNv_0204 (WEL23062.1, 57 aa)
- RPL40A, Ribosomal protein L40E (COG1552): HBNXNv_0559 (WEL23410.1, 53 aa)
- RPL42A, Ribosomal protein L44E (COG1631): HBNXNv_0317 (WEL23174.1, 100 aa)
- RPS3A, Ribosomal protein S3AE (COG1890): HBNXNv_0931 (WEL23769.1, 184 aa)
- RPS4A, Ribosomal protein S4E (COG1471): HBNXNv_1128 (WEL23950.1, 218 aa)
- RPS6A, Ribosomal protein S6E (S10) (COG2125): HBNXNv_0908 (WEL23746.1, 125 aa)
- RPS8A, Ribosomal protein S8E (COG2007): HBNXNv_0836 (WEL23675.1, 125 aa)
- RPS17A, Ribosomal protein S17E (COG1383): HBNXNv_0422 (WEL23277.1, 63 aa)
- RPS19A, Ribosomal protein S19E (S16A) (COG2238): HBNXNv_0206 (WEL23064.1, 134 aa)
- RPS24A, Ribosomal protein S24E (COG2004): HBNXNv_0919 (WEL23757.1, 143 aa)
- RPS27ae, Ribosomal protein S27AE (COG1998): HBNXNv_0920 (WEL23758.1, 49 aa)
- RPS27A, Ribosomal protein S27E (COG2051): HBNXNv_0316 (WEL23173.1, 57 aa)
- RPS28A, Ribosomal protein S28E/S33 (COG2053): HBNXNv_0305 (WEL23162.1, 58 aa)
Not found in this genome: RPL13 (COG4352), RPL14A (COG2163), RPL30E (COG1911), RPL34A (COG2174), Rpl35A (COG2451), RPS25 (COG4901), RPS26B (COG4830), RPS30 (COG4919)
